Bacterial cellulose biosynthesis in Marinobacterium marinum

Class: Glycan metabolism. Proteins placed by automatic annotation (unreviewed entries).

Member: cellulose synthase (UDP-forming) (EC 2.4.1.12). Genes: bcsA (H1S06_00375, A0A7W2AAX9)
  [(1->4)-beta-D-glucosyl](n) + UDP-alpha-D-glucose = [(1->4)-beta-D-glucosyl](n+1) + UDP + H(+) [RHEA:19929]
Other members. Genes: bcsC (H1S06_00360, A0A7W2A9J5), bcsB (H1S06_00370, A0A7W2AB96)
